cyanidin 3,7-diglucoside polyacylation biosynthesis

Organism: Anacardium occidentale
Source: CashewCyc enzyme list, placed on PMN pathways by enzyme name (computationally predicted pathway/genome database)

Reaction steps:
1. cyanidin 3,7-di-O-β-D-glucoside + 1-O-4-hydroxybenzoyl-β-D-glucose => cyanidin 3-O-glucoside-7-O-(6-O-(p-hydroxybenzoyl)-glucoside) + D-glucopyranose (EC 2.3.1.-; RXN-15372)
   enzyme: cyanidin 3,7-diglucoside acyltransferase, encoded by Anaoc.0816s0001, Anaoc.0816s0002, Anaoc.0816s0003, Anaoc.0816s0004, Anaoc.1604s0001, Anaoc.0003s1085, Anaoc.0003s1084, Anaoc.0003s1086, Anaoc.0011s0150, Anaoc.0011s0056, Anaoc.0011s0149, Anaoc.0011s0147, Anaoc.0011s0152, Anaoc.0019s0885, Anaoc.0011s0148, Anaoc.0019s0886, Anaoc.0011s0055, Anaoc.0019s0887, Anaoc.0011s0057, Anaoc.0011s0151, Anaoc.0011s0153, Anaoc.0011s0060
2. cyanidin 3-O-glucoside-7-O-(6-O-(p-hydroxybenzoyl)-glucoside) + 1-O-4-hydroxybenzoyl-β-D-glucose => cyanidin 3-O-glucoside-7-O-(6-O-(4-O-(glucosyl)-oxybenzoyl)-glucoside) + 4-hydroxybenzoate + H+ (EC 2.4.1.-; RXN-15373)
   no enzyme is linked to this step in the database
3. cyanidin 3-O-glucoside-7-O-(6-O-(4-O-(glucosyl)-oxybenzoyl)-glucoside) + 1-O-4-hydroxybenzoyl-β-D-glucose => cyanidin 3-O-glucoside-7-O-(6-O-(4-O-(6-O-(p-hydroxybenzoyl)-glucosyl)-oxybenzoyl)-glucoside) + D-glucopyranose (EC 2.3.1.-; RXN-15374)
   enzyme: cyanidin 3-O-glucoside-7-O-(6-O-(4-O-(glucosyl)-oxybenzoyl)-glucoside) acyltransferase, encoded by Anaoc.0816s0001, Anaoc.0816s0002, Anaoc.0816s0003, Anaoc.0816s0004, Anaoc.1604s0001, Anaoc.0003s1085, Anaoc.0003s1084, Anaoc.0003s1086, Anaoc.0011s0150, Anaoc.0011s0056, Anaoc.0011s0149, Anaoc.0011s0147, Anaoc.0011s0152, Anaoc.0019s0885, Anaoc.0011s0148, Anaoc.0019s0886, Anaoc.0011s0055, Anaoc.0019s0887, Anaoc.0011s0057, Anaoc.0011s0151, Anaoc.0011s0153, Anaoc.0011s0060

Genes (22): Anaoc.0816s0001, Anaoc.0816s0002, Anaoc.0816s0003, Anaoc.0816s0004, Anaoc.1604s0001, Anaoc.0003s1085, Anaoc.0003s1084, Anaoc.0003s1086, Anaoc.0011s0150, Anaoc.0011s0056, Anaoc.0011s0149, Anaoc.0011s0147, Anaoc.0011s0152, Anaoc.0019s0885, Anaoc.0011s0148, Anaoc.0019s0886, Anaoc.0011s0055, Anaoc.0019s0887, Anaoc.0011s0057, Anaoc.0011s0151, Anaoc.0011s0153, Anaoc.0011s0060

Identifier: PWY-7464
Pathway class: Anthocyanin Biosynthesis
Linked pathways: cyanidin 3,7-di-O-β-D-glucoside -> cyanidin diglucoside biosynthesis (acyl-glucose dependent)
Expected taxonomic range: Magnoliopsida
Expected taxonomic range: Magnoliopsida
References: PMID 19554240, 7763601, 20971893, 22673029, 24179131

Summary (from the reference record of this pathway):
The occurrence of 7-polyacylated anthocyanins as the main pigments inducing blue color(s) in flowers has been reported from various plant families [PMID 19554240]. Many of them are delphinidin derivatives which have been found in the Campanulaceae family, for instance violdelphin (see violdelphin biosynthesis) [PMID 7763601]. The formation of this pigment, i.e. violdelphin is different from the anthocyanin 3,5-glucoside derivatives, for instance found in the Gentianaceae family (see gentiodelphin biosynthesis) where gentiodelphin fulfills the same function as violdelphin in conferring blue flower colors to this species. The formation of 7-polyacylated cyanidins (this pathway) has its beginning with cyanidin 3,7-di-O-β-D-glucoside which has been formed as a crucial compound before [PMID 20971893, 22673029] (see cyanidin diglucoside biosynthesis (acyl-glucose dependent)). The progression of the cyanidin 3,7-diglucoside polyacylation biosynthesis has been elucidated by enzymes isolated from sepals of Delphinium grandiflorum assayed with cyanidin 3,7-diglucoside derivative intermediates deduced from the delphinidin 3-rutinoside 7-diglucosides of the violdelphin biosynthesis. The noteworthiness of this pathway is the utilization of one acyl-glucose donor, i.e. 1-O-4-hydroxybenzoyl-β-D-glucose by both glucosyltransferases and acetyltransferases which further furnish the cyanidin 7-O-side chain. The donor provides both glucosyl- and p-hydroxybenzoyl groups and in doing so serves as a zwitter donor in the cyanidin 3,7-diglucoside polyacylation biosynthesis [PMID 24179131]. The two acylation steps in the pathway, i.e. the conversion of cyanidin 3,7-di-O-β-D-glucoside to cyanidin 3-O-glucoside-7-O-(6-O-(p-hydroxybenzoyl)-glucoside) and cyanidin 3-O-glucoside-7-O-(6-O-(4-O-(glucosyl)-oxybenzoyl)-glucoside) to cyanidin 3-O-glucoside-7-O-(6-O-(4-O-(6-O-(p-hydroxybenzoyl)-glucosyl)-oxybenzoyl)-glucoside) have been demonstrated in crude extracts from sepals of Delphinium grandiflorum. Although the cDNA (SCPL2) for the acyl-glucose dependent anthocyanin glucoside(s) acyltransferase was obtained the expression in an recombinant organism failed but its molecular function could be confirmed in vivo in white Delphinium varieties where the gene was absent [PMID 24179131]. Two cDNA's encoding for the acyl-glucose dependent anthocyanin 7-O-(6-O-(p-hydroxybenzoyl)-glucoside) glucosyltransferase catalyzing the conversion of cyanidin 3-O-glucoside-7-O-(6-O-(p-hydroxybenzoyl)-glucoside) to cyanidin 3-O-glucoside-7-O-(6-O-(4-O-(glucosyl)-oxybenzoyl)-glucoside) were also isolated, expressed in E. coli and biochemically identified. Both, glucosyltransferase and acyltransferase were localized to the vacuole which coincides with the localization of violdelphin [PMID 24179131] and the occurrence of other enzymes of the pathway [PMID 20971893, 22673029].
